(R)-pantothenate biosynthesis in Vallitalea pronyensis

Class: Cofactor biosynthesis. Proteins placed by automatic annotation (unreviewed entries).

Sub-pathway: (R)-pantoate from 3-methyl-2-oxobutanoate
Step 1 of 2: 3-methyl-2-oxobutanoate hydroxymethyltransferase (EC 2.1.2.11). Genes: panB (HZI73_05710, A0A8J8SFY5)
  (6R)-5,10-methylene-5,6,7,8-tetrahydrofolate + 3-methyl-2-oxobutanoate + H2O = 2-dehydropantoate + (6S)-5,6,7,8-tetrahydrofolate [RHEA:11824]

Sub-pathway: beta-alanine from L-aspartate
Step 1 of 1: aspartate 1-decarboxylase (EC 4.1.1.11). Genes: panD (HZI73_05720, A0A8J8SFY7)
  L-aspartate + H(+) = beta-alanine + CO2 [RHEA:19497]

Sub-pathway: (R)-pantothenate from (R)-pantoate and beta-alanine
Step 1 of 1: pantoate--beta-alanine ligase (AMP-forming) (EC 6.3.2.1). Genes: panC (HZI73_05715, A0A8J8SG14)
  (R)-pantoate + beta-alanine + ATP = (R)-pantothenate + AMP + diphosphate + H(+) [RHEA:10912]
